Pathway: Teichoic acid biosynthesis - Megasphaera stantonii
KEGG pathway meg00552
Organism: Megasphaera stantonii (Prokaryotes > Bacteria > other Bacillota > Megasphaera)
Derived from the reference map by orthology, which does not show that the pathway is active here.
Class: Metabolism > Glycan biosynthesis and metabolism

Reactions
  di-trans,poly-cis-Undecaprenyl diphosphate => di-trans,poly-cis-Undecaprenyl phosphate. di-trans,poly-cis-Undecaprenyl diphosphate + H2O <=> di-trans,poly-cis-Undecaprenyl phosphate + Orthophosphate (R05627, EC 3.6.1.27). Catalysed by undecaprenyl-diphosphatase: DKB62_06835, DKB62_11905, DKB62_09510.
  UDP-N-acetyl-D-glucosamine + di-trans,poly-cis-Undecaprenyl phosphate => N-Acetyl-alpha-D-glucosaminyl-diphospho-ditrans,octacis-undecaprenol. UDP-N-acetyl-D-glucosamine + di-trans,poly-cis-Undecaprenyl phosphate <=> N-Acetyl-alpha-D-glucosaminyl-diphospho-ditrans,octacis-undecaprenol + UMP (R12859, EC 2.7.8.33). Catalysed by UDP-GlcNAc:undecaprenyl-phosphate/decaprenyl-phosphate GlcNAc-1-phosphate transferase: DKB62_01825.
  N-Acetyl-alpha-D-glucosaminyl-diphospho-ditrans,octacis-undecaprenol + UDP-N-acetyl-D-mannosamine => N-Acetyl-beta-D-mannosaminyl-(1->4)-N-acetyl-alpha-D-glucosaminyl-diphospho-ditrans,octacis-undecaprenol. UDP-N-acetyl-D-mannosamine + N-Acetyl-alpha-D-glucosaminyl-diphospho-ditrans,octacis-undecaprenol <=> N-Acetyl-beta-D-mannosaminyl-(1->4)-N-acetyl-alpha-D-glucosaminyl-diphospho-ditrans,octacis-undecaprenol + UDP (R06129, EC 2.4.1.187). Catalysed by N-acetylglucosaminyldiphosphoundecaprenol N-acetyl-beta-D-mannosaminyltransferase: DKB62_04540.
  UDP-D-glucose + 1,2-Diacyl-sn-glycerol => beta-Glc-DAG. UDP-D-glucose + 1,2-Diacyl-sn-glycerol <=> UDP + beta-Glc-DAG (R12898, EC 2.4.1.315). Catalysed by processive 1,2-diacylglycerol beta-glucosyltransferase: DKB62_00270.
  UDP-D-glucose + beta-Glc-DAG => Glc2-DAG. UDP-D-glucose + beta-Glc-DAG <=> UDP + Glc2-DAG (R12899, EC 2.4.1.315). Catalysed by processive 1,2-diacylglycerol beta-glucosyltransferase: DKB62_00270.

Other genes on the map
  DKB62_11645: LytR family transcriptional regulator [K01005; EC 2.7.8.-]
